Valine, leucine, and isoleucine metabolism in Virgibacillus necropolis LMG 19488
Subsystem of EMBL GEMs Virgibacillus necropolis LMG 19488, a genome-scale metabolic model of Virgibacillus necropolis LMG 19488. It holds 19 reactions and 16 genes.
The model file names no subsystems; reactions are grouped by the subsystem or pathway that their identifiers have in BiGG, VMH, KEGG or MetaCyc, so a group may be only a fragment of its pathway.

1. 3-hydroxyisobutyryl-CoA hydrolase (3HBCOAHL), EC 3.1.2.4
   H2O + (S)-3-Hydroxyisobutyryl-CoA -> CoA + H+ + 3-Hydroxy-2-methylpropanoate  (cytosol)

2. Acetolactate synthase (ACLS), EC 2.2.1.6
   H+ + 2 Pyruvate -> (S)-2-Acetolactate + CO2  (cytosol)
   Genes: WP_089532874.1 and WP_089532875.1

3. Ketol-acid reductoisomerase (2,3-dihydroxy-3-methylbutanoate) (KARA1), EC 1.1.1.86
   (R)-2,3-Dihydroxy-3-methylbutanoate + NADP+ <-> (S)-2-Acetolactate + H+ + NADPH  (cytosol)
   Genes: WP_089532873.1

4. Acyl CoA dehydrogenase  isobutyryl CoA (ACOADH2), EC 1.3.99.2
   O2 + 2 Isobutyryl-CoA -> 2 H2O + 2 2-Methylprop-2-enoyl-CoA  (cytosol)
   Genes: WP_089531439.1 or WP_089531680.1 or WP_089532451.1

5. Dihydroxy-acid dehydratase (2,3-dihydroxy-3-methylbutanoate) (DHAD1), EC 4.2.1.9
   (R)-2,3-Dihydroxy-3-methylbutanoate -> 3-Methyl-2-oxobutanoate + H2O  (cytosol)
   Genes: WP_089532880.1

6. 2-isopropylmalate synthase (IPPS), EC 2.3.3.13
   3-Methyl-2-oxobutanoate + Acetyl-CoA + H2O -> 3-Carboxy-3-hydroxy-4-methylpentanoate + CoA + H+  (cytosol)
   Genes: WP_089532872.1

7. 2-isopropylmalate hydratase (IPPMIb), EC 4.2.1.33
   2-Isopropylmaleate + H2O <-> 3-Carboxy-3-hydroxy-4-methylpentanoate  (cytosol)
   Genes: (WP_089531303.1 and WP_089531305.1) or (WP_089532869.1 and WP_089532870.1)

8. Valine dehydrogenase (VALDHr), EC 1.4.1.23, 1.4.1.9
   H2O + NAD+ + L-Valine <-> 3-Methyl-2-oxobutanoate + H+ + NADH + Ammonium  (cytosol)
   Genes: WP_089532171.1

9. Valine transaminase (VALTA), EC 2.6.1.6
   2-Oxoglutarate + L-Valine <-> 3-Methyl-2-oxobutanoate + L-Glutamate  (cytosol)
   Genes: WP_089532885.1

10. Isoleucine transaminase (ILETA), EC 2.6.1.42
   2-Oxoglutarate + L-Isoleucine <-> (S)-3-Methyl-2-oxopentanoate + L-Glutamate  (cytosol)
   Genes: WP_089532885.1

11. Leucine transaminase (LEUTA), EC 2.6.1.67
   2-Oxoglutarate + L-Leucine <-> 4-Methyl-2-oxopentanoate + L-Glutamate  (cytosol)
   Genes: WP_089532885.1

12. L leucine dehydrogenase (LLEUDr), EC 1.4.1.9
   H2O + L-Leucine + NAD+ <-> 4-Methyl-2-oxopentanoate + H+ + NADH + Ammonium  (cytosol)
   Genes: WP_089532171.1

13. 3-isopropylmalate dehydrogenase (IPMD), EC 1.1.1.85
   3-Carboxy-2-hydroxy-4-methylpentanoate + NAD+ -> 3-Carboxy-4-methyl-2-oxopentanoate + H+ + NADH  (cytosol)
   Genes: WP_089532871.1

14. 2-Oxo-4-methyl-3-carboxypentanoate decarboxylation (OMCDC), EC 1.1.1.85
   3-Carboxy-4-methyl-2-oxopentanoate + H+ -> 4-Methyl-2-oxopentanoate + CO2  (cytosol)
   Genes: none (spontaneous)

15. 3-isopropylmalate dehydratase (IPPMIa), EC 4.2.1.33
   3-Carboxy-2-hydroxy-4-methylpentanoate <-> 2-Isopropylmaleate + H2O  (cytosol)
   Genes: (WP_089531303.1 and WP_089531305.1) or (WP_089532869.1 and WP_089532870.1)

16. L-threonine deaminase (THRD_L), EC 4.3.1.19
   L-Threonine -> 2-Oxobutanoate + Ammonium  (cytosol)
   Genes: WP_089532868.1

17. 2-aceto-2-hydroxybutanoate synthase (ACHBS), EC 2.2.1.6
   2-Oxobutanoate + H+ + Pyruvate -> (S)-2-Aceto-2-hydroxybutanoate + CO2  (cytosol)
   Genes: WP_089532874.1 and WP_089532875.1

18. Ketol-acid reductoisomerase (2-Acetolactate) (KARA2), EC 1.1.1.86
   (S)-2-Aceto-2-hydroxybutanoate + H+ + NADPH <-> (R)-2,3-Dihydroxy-3-methylpentanoate + NADP+  (cytosol)
   Genes: WP_089532873.1

19. Dihydroxy-acid dehydratase (2,3-dihydroxy-3-methylpentanoate) (DHAD2), EC 4.2.1.9
   (R)-2,3-Dihydroxy-3-methylpentanoate -> (S)-3-Methyl-2-oxopentanoate + H2O  (cytosol)
   Genes: WP_089532880.1

Genes: WP_089532874.1, WP_089532875.1, WP_089531439.1, WP_089531680.1, WP_089532451.1, WP_089532880.1, WP_089532885.1, WP_089532871.1, WP_089531303.1, WP_089531305.1, WP_089532869.1, WP_089532870.1, WP_089532872.1, WP_089532873.1, WP_089532171.1, WP_089532868.1